Organism: Sorghum bicolor
Source: MapMan bin assignment (PLAZA 5.0)

Genes assigned to this bin (2):
- LOC8067621 (methylesterase 17)
- LOC8083012 (methylesterase 17)

MapMan bin: Phytohormone action > auxin > conjugation and degradation > indole-3-acetic acid carboxyl methyltransferase (MES17)
Identifier: 11.2.3.2
Parent bin: Phytohormone action > auxin > conjugation and degradation
